Thiamine biosynthesis in Caenibius tardaugens NBRC 16725

Genome GCF_003860345.1 (Alphaproteobacteria); 7 of 11 orthologous groups present.

- ThiC, 4-amino-2-methyl-5-hydroxymethylpyrimidine (HMP) synthase ThiC (COG0422; EC 4.1.99.17): EGO55_RS07330 (WP_021691439.1, 624 aa)
  5-amino-1-(5-phospho-beta-D-ribosyl)imidazole + S-adenosyl-L-methionine = 4-amino-2-methyl-5-(phosphooxymethyl)pyrimidine + CO + 5'-deoxyadenosine + formate + L-methionine + 3 H(+)
- ThiD, Hydroxymethylpyrimidine/phosphomethylpyrimidine kinase (COG0351; EC 2.7.1.49;EC 2.7.4.7): EGO55_RS12035 (WP_021690148.1, 253 aa)
  4-amino-5-hydroxymethyl-2-methylpyrimidine + ATP = 4-amino-2-methyl-5-(phosphooxymethyl)pyrimidine + ADP + H(+); 4-amino-2-methyl-5-(phosphooxymethyl)pyrimidine + ATP = 4-amino-2-methyl-5-(diphosphooxymethyl)pyrimidine + ADP
- ThiS, Sulfur carrier protein ThiS (COG2104): EGO55_RS08710 (WP_021689810.1, 329 aa)
- ThiE, Thiamine monophosphate synthase (COG0352; EC 2.5.1.3): EGO55_RS09765 (WP_021689599.1, 182 aa), EGO55_RS16735 (WP_021688225.1, 207 aa)
  (1) 2-[(2R,5Z)-2-carboxy-4-methylthiazol-5(2H)-ylidene]ethyl phosphate + 4-amino-2-methyl-5-(diphosphooxymethyl)pyrimidine + 2 H(+) = thiamine phosphate + CO2 + diphosphate. (2) 2-(2-carboxy-4-methylthiazol-5-yl)ethyl phosphate + 4-amino-2-methyl-5-(diphosphooxymethyl)pyrimidine + 2 H(+) = thiamine phosphate + CO2 + diphosphate. (3) 4-methyl-5-(2-phosphooxyethyl)-thiazole + 4-amino-2-methyl-5-(diphosphooxymethyl)pyrimidine + H(+) = thiamine phosphate + diphosphate
- ThiG, Thiazole synthase ThiGH, ThiG subunit (COG2022; EC 2.8.1.10): EGO55_RS08710 (WP_021689810.1, 329 aa)
  [ThiS sulfur-carrier protein]-C-terminal-Gly-aminoethanethioate + 2-iminoacetate + 1-deoxy-D-xylulose 5-phosphate = [ThiS sulfur-carrier protein]-C-terminal Gly-Gly + 2-[(2R,5Z)-2-carboxy-4-methylthiazol-5(2H)-ylidene]ethyl phosphate + 2 H2O + H(+)
- ThiH, 2-iminoacetate synthase ThiH (COG1060; EC 4.1.99.19): EGO55_RS02465 (WP_124916675.1, 802 aa)
  L-tyrosine + S-adenosyl-L-methionine + NADPH = 2-iminoacetate + 4-methylphenol + 5'-deoxyadenosine + L-methionine + NADP(+)
- ThiL, Thiamine monophosphate kinase (COG0611; EC 2.7.4.16): EGO55_RS00830 (WP_021689086.1, 300 aa)
  thiamine phosphate + ATP = thiamine diphosphate + ADP
Not found in this genome: ThiI (COG0301), ThiM (COG2145), ThiN (COG1564), ThiR (COG1992)
